Organism: Pseudomonas linyingensis. Proteins placed by automatic annotation (unreviewed entries).

Sub-pathway: precorrin-2 from uroporphyrinogen III
Step 1 of 1: uroporphyrinogen-III C-methyltransferase (EC 2.1.1.107); precorrin-2 dehydrogenase (EC 1.3.1.76); sirohydrochlorin ferrochelatase (EC 4.99.1.4). Genes: cysG (SAMN05216201_106251, A0A1H6XJD4)
  uroporphyrinogen III + 2 S-adenosyl-L-methionine = precorrin-2 + 2 S-adenosyl-L-homocysteine + H(+) [RHEA:32459]
  precorrin-2 + NAD(+) = sirohydrochlorin + NADH + 2 H(+) [RHEA:15613]
  siroheme + 2 H(+) = sirohydrochlorin + Fe(2+) [RHEA:24360]

Sub-pathway: cob(II)yrinate a,c-diamide from precorrin-2 (aerobic route)
Step 9 of 10: hydrogenobyrinic acid a,c-diamide synthase (glutamine-hydrolyzing) (EC 6.3.5.9). Genes: cobB (SAMN05216201_12055, A0A1H7C484)
  hydrogenobyrinate + 2 L-glutamine + 2 ATP + 2 H2O = hydrogenobyrinate a,c-diamide + 2 L-glutamate + 2 ADP + 2 phosphate + 2 H(+) [RHEA:12544]

Sub-pathway: adenosylcobalamin from cob(II)yrinate a,c-diamide
Step 2 of 7: corrinoid adenosyltransferase (EC 2.5.1.17). Genes: SAMN05216201_12054 (A0A1H7C1P3)
  2 cob(II)yrinate a,c diamide + reduced [electron-transfer flavoprotein] + 2 ATP = 2 adenosylcob(III)yrinate a,c-diamide + 2 triphosphate + oxidized [electron-transfer flavoprotein] + 3 H(+) [RHEA:11528]
  2 cob(II)alamin + reduced [electron-transfer flavoprotein] + 2 ATP = 2 adenosylcob(III)alamin + 2 triphosphate + oxidized [electron-transfer flavoprotein] + 3 H(+) [RHEA:28671]
Step 2 of 7: corrinoid adenosyltransferase (EC 2.5.1.17). Genes: SAMN05216201_101373 (A0A1H6SHB1)
  2 cob(II)alamin + reduced [electron-transfer flavoprotein] + 2 ATP = 2 adenosylcob(III)alamin + 2 triphosphate + oxidized [electron-transfer flavoprotein] + 3 H(+) [RHEA:28671]
  2 cob(II)yrinate a,c diamide + reduced [electron-transfer flavoprotein] + 2 ATP = 2 adenosylcob(III)yrinate a,c-diamide + 2 triphosphate + oxidized [electron-transfer flavoprotein] + 3 H(+) [RHEA:11528]
Step 5 of 7: adenosylcobinamide-phosphate guanylyltransferase (EC 2.7.7.62); adenosylcobinamide kinase (EC 2.7.1.156). Genes: SAMN05216201_12060 (A0A1H7CA07)
  adenosylcob(III)inamide phosphate + GTP + H(+) = adenosylcob(III)inamide-GDP + diphosphate [RHEA:22712]
  adenosylcob(III)inamide + GTP = adenosylcob(III)inamide phosphate + GDP + H(+) [RHEA:15765]
  adenosylcob(III)inamide + ATP = adenosylcob(III)inamide phosphate + ADP + H(+) [RHEA:15769]
Step 7 of 7: adenosylcobinamide-GDP ribazoletransferase (EC 2.7.8.26). Genes: cobS (SAMN05216201_12074, A0A1H7C182)
  alpha-ribazole 5'-phosphate + adenosylcob(III)inamide-GDP = adenosylcob(III)alamin 5'-phosphate + GMP + H(+) [RHEA:23560]
  alpha-ribazole + adenosylcob(III)inamide-GDP = adenosylcob(III)alamin + GMP + H(+) [RHEA:16049]

Not placed at a step:
Member: threonine-phosphate decarboxylase (EC 4.1.1.81). Genes: SAMN05216201_12058 (A0A1H7C0K6)
  O-phospho-L-threonine + H(+) = (R)-1-aminopropan-2-yl phosphate + CO2 [RHEA:11492]
Other members. Genes: cobD (SAMN05216201_12057, A0A1H7C1T5), cobQ (SAMN05216201_12059, A0A1H7C2C1)

Pathway: adenosylcobalamin biosynthesis (cofactor biosynthesis) in Pseudomonas linyingensis.
